Pyrimidine metabolism - Actinobacillus succinogenes
KEGG pathway asu00240
Organism: Actinobacillus succinogenes (Prokaryotes > Bacteria > other Gammaproteobacteria > Actinobacillus)
Genes are placed on KEGG's reference pathway by orthology. The organism may not use every step.
Class: Metabolism > Nucleotide metabolism

[Pyrimidine deoxyribonucleotide biosynthesis, UDP => dTTP (module M00938, complete in this genome)]
1) UDP => dUDP. dUDP + Thioredoxin disulfide + H2O <=> Thioredoxin + UDP (R02018, EC 1.17.4.1). Catalysed by ribonucleoside-diphosphate reductase alpha chain: Asuc_1466; ribonucleoside-diphosphate reductase beta chain: Asuc_1480.
2) dUDP <=> dUTP. ATP + dUDP <=> ADP + dUTP (R02331, EC 2.7.4.6). Catalysed by nucleoside-diphosphate kinase: Asuc_0834.
3) dUTP => dUMP. dUTP + H2O <=> dUMP + Diphosphate (R02100, EC 3.6.1.23). Catalysed by dUTP diphosphatase: Asuc_0011.
4) dUMP => dTMP. dUMP + 5,10-Methylenetetrahydrofolate <=> Dihydrofolate + dTMP (R02101, EC 2.1.1.45). Catalysed by thymidylate synthase: Asuc_0725.
5) dTMP => dTDP. ATP + dTMP <=> ADP + dTDP (R02094, EC 2.7.4.9). Catalysed by dTMP kinase: Asuc_1867.
6) dTDP <=> dTTP. ATP + dTDP <=> ADP + dTTP (R02093, EC 2.7.4.6). Catalysed by nucleoside-diphosphate kinase: Asuc_0834.

[Pyrimidine ribonucleotide biosynthesis, UMP => UDP/UTP,CDP/CTP (module M00052, complete in this genome)]
1) UMP <=> UDP. ATP + UMP <=> ADP + UDP (R00158, EC 2.7.4.22). Catalysed by uridylate kinase: Asuc_0655.
2) UDP <=> UTP. ATP + UDP <=> ADP + UTP (R00156, EC 2.7.4.6). Catalysed by nucleoside-diphosphate kinase: Asuc_0834.
3) UTP => CTP. ATP + UTP + Ammonia <=> ADP + Orthophosphate + CTP (R00571, EC 6.3.4.2). Catalysed by CTP synthase: Asuc_2052. Alternatively: ATP + UTP + L-Glutamine + H2O <=> ADP + Orthophosphate + CTP + L-Glutamate (R00573, EC 6.3.4.2). Catalysed by CTP synthase: Asuc_2052.
4) CTP <=> CDP. ATP + CDP <=> ADP + CTP (R00570, EC 2.7.4.6). Catalysed by nucleoside-diphosphate kinase: Asuc_0834.

[Deoxyribonucleotide biosynthesis, ADP/GDP/CDP/UDP => dATP/dGTP/dCTP/dUTP (module M00053, complete in this genome)]
1) ADP => dADP. dADP + Thioredoxin disulfide + H2O <=> Thioredoxin + ADP (R02017, EC 1.17.4.1). Catalysed by ribonucleoside-diphosphate reductase alpha chain: Asuc_1466; ribonucleoside-diphosphate reductase beta chain: Asuc_1480.
2) dADP => dATP. ATP + dADP <=> ADP + dATP (R01137, EC 2.7.4.6). Catalysed by nucleoside-diphosphate kinase: Asuc_0834.
3) New starting compound: GDP => dGDP. dGDP + Thioredoxin disulfide + H2O <=> GDP + Thioredoxin (R02019, EC 1.17.4.1). Catalysed by ribonucleoside-diphosphate reductase alpha chain: Asuc_1466; ribonucleoside-diphosphate reductase beta chain: Asuc_1480.
4) dGDP => dGTP. ATP + dGDP <=> ADP + dGTP (R01857, EC 2.7.4.6). Catalysed by nucleoside-diphosphate kinase: Asuc_0834.
5) New starting compound: CDP => dCDP. dCDP + Thioredoxin disulfide + H2O <=> Thioredoxin + CDP (R02024, EC 1.17.4.1). Catalysed by ribonucleoside-diphosphate reductase alpha chain: Asuc_1466; ribonucleoside-diphosphate reductase beta chain: Asuc_1480.
6) dCDP <=> dCTP. ATP + dCDP <=> ADP + dCTP (R02326, EC 2.7.4.6). Catalysed by nucleoside-diphosphate kinase: Asuc_0834.
7) New starting compound: UDP => dUDP. Reaction R02018 (Asuc_1466, Asuc_1480), as in step 1 of module M00938.
8) dUDP <=> dUTP. Reaction R02331 (Asuc_0834), as in step 2 of module M00938.

[De novo pyrimidine biosynthesis, glutamine (+ PRPP) => UMP (module M00051, partly present)]
1) L-Glutamine => Carbamoyl phosphate. 2 ATP + L-Glutamine + HCO3- + H2O <=> 2 ADP + Orthophosphate + L-Glutamate + Carbamoyl phosphate (R00575, EC 6.3.5.5). Catalysed by carbamoyl-phosphate synthase large subunit: Asuc_0101, Asuc_0546; carbamoyl-phosphate synthase small subunit: Asuc_0545.
2) Carbamoyl phosphate => N-Carbamoyl-L-aspartate. Reaction R01397. No gene is listed for this step.
3) N-Carbamoyl-L-aspartate <=> (S)-Dihydroorotate. Reaction R01993. No gene is listed for this step.
4) (S)-Dihydroorotate <=> Orotate. (S)-Dihydroorotate + Quinone <=> Orotate + Hydroquinone (R01868, EC 1.3.5.2). Catalysed by dihydroorotate dehydrogenase: Asuc_1385.
5) Orotate + 5-Phospho-alpha-D-ribose 1-diphosphate <=> Orotidine 5'-phosphate. Orotidine 5'-phosphate + Diphosphate <=> Orotate + 5-Phospho-alpha-D-ribose 1-diphosphate (R01870, EC 2.4.2.10). Catalysed by orotate phosphoribosyltransferase: Asuc_0421.
6) Orotidine 5'-phosphate => UMP. Orotidine 5'-phosphate <=> UMP + CO2 (R00965, EC 4.1.1.23). Catalysed by orotidine-5'-phosphate decarboxylase: Asuc_1548.

[Further reactions]
  3-Ureidopropionate => beta-Alanine. 3-Ureidopropionate + H2O <=> beta-Alanine + CO2 + Ammonia (R00905, EC 3.5.1.6). Catalysed by beta-ureidopropionase / N-carbamoyl-L-amino-acid hydrolase: Asuc_1061.
  (R)-3-Ureidoisobutyrate => (R)-3-Amino-2-methylpropanoate. (R)-3-Ureidoisobutyrate + H2O <=> (R)-3-Amino-2-methylpropanoate + CO2 + Ammonia (R04666, EC 3.5.1.6). Catalysed by beta-ureidopropionase / N-carbamoyl-L-amino-acid hydrolase: Asuc_1061.
  3-Oxopropanoate => 3-Hydroxypropanoate. 3-Hydroxypropanoate + NADP+ <=> 3-Oxopropanoate + NADPH + H+ (R09289, EC 1.1.1.-). Catalysed by 3-hydroxy acid dehydrogenase / malonic semialdehyde reductase: Asuc_0225.
  Uracil => UMP. UMP + Diphosphate <=> Uracil + 5-Phospho-alpha-D-ribose 1-diphosphate (R00966, EC 2.4.2.9). Catalysed by uracil phosphoribosyltransferase: Asuc_1771; pyrimidine operon attenuation protein / uracil phosphoribosyltransferase: Asuc_0731.
  UMP => Uridine. UMP + H2O <=> Uridine + Orthophosphate (R00963, EC 3.1.3.5). Catalysed by 5'/3'-nucleotidase: Asuc_0562; 5'-nucleotidase / UDP-sugar diphosphatase: Asuc_1925.
  Uridine => UMP. ATP + Uridine <=> ADP + UMP (R00964, EC 2.7.1.48). Catalysed by uridine kinase: Asuc_0871.
  UMP => Uracil. UMP + H2O <=> Uracil + D-Ribose 5-phosphate (R12955, EC 3.2.2.10). Catalysed by pyrimidine/purine-5'-nucleotide nucleosidase: Asuc_1200.
  Uridine => UMP. UTP + Uridine <=> UDP + UMP (R00967). Catalysed by uridine kinase: Asuc_0871.
  Uridine => UMP. GTP + Uridine <=> GDP + UMP (R00968, EC 2.7.1.48). Catalysed by uridine kinase: Asuc_0871.
  Uridine => UMP. ITP + Uridine <=> IDP + UMP (R00970). Catalysed by uridine kinase: Asuc_0871.
  Uridine <=> Uracil. Uridine + Orthophosphate <=> Uracil + alpha-D-Ribose 1-phosphate (R01876, EC 2.4.2.3). Catalysed by uridine phosphorylase: Asuc_0427.
  Uridine => UMP. dGTP + Uridine <=> dGDP + UMP (R01880). Catalysed by uridine kinase: Asuc_0871.
  Uridine => UMP. dTTP + Uridine <=> dTDP + UMP (R02097). Catalysed by uridine kinase: Asuc_0871.
  Uridine => UMP. dCTP + Uridine <=> dCDP + UMP (R02327). Catalysed by uridine kinase: Asuc_0871.
  Uridine => UMP. dUTP + Uridine <=> dUDP + UMP (R02332). Catalysed by uridine kinase: Asuc_0871.
  dUMP => dUDP. ATP + dUMP <=> ADP + dUDP (R02098, EC 2.7.4.9). Catalysed by dTMP kinase: Asuc_1867.
  dUMP => Deoxyuridine. dUMP + H2O <=> Deoxyuridine + Orthophosphate (R02102, EC 3.1.3.5). Catalysed by 5'/3'-nucleotidase: Asuc_0562; 5'-nucleotidase / UDP-sugar diphosphatase: Asuc_1925.
  Deoxyuridine => dUMP. ATP + Deoxyuridine <=> ADP + dUMP (R02099, EC 2.7.1.21). Catalysed by thymidine kinase: Asuc_2065.
  Deoxyuridine <=> Uracil. Deoxyuridine + Orthophosphate <=> Uracil + 2-Deoxy-D-ribose 1-phosphate (R02484, EC 2.4.2.3). Catalysed by uridine phosphorylase: Asuc_0427.
  dTMP => Thymidine. dTMP + H2O <=> Thymidine + Orthophosphate (R01569, EC 3.1.3.5). Catalysed by 5'/3'-nucleotidase: Asuc_0562; 5'-nucleotidase / UDP-sugar diphosphatase: Asuc_1925.
  Thymidine => dTMP. ATP + Thymidine <=> ADP + dTMP (R01567, EC 2.7.1.21). Catalysed by thymidine kinase: Asuc_2065.
  dTMP => Thymine. dTMP + H2O <=> Thymine + 2-Deoxy-D-ribose 1-phosphate (R12956, EC 3.2.2.10). Catalysed by pyrimidine/purine-5'-nucleotide nucleosidase: Asuc_1200.
  dTTP => dTMP. dTTP + H2O <=> dTMP + Diphosphate (R11323, EC 3.6.1.9). Catalysed by nucleoside triphosphate diphosphatase: Asuc_0054.
  UTP => UMP. UTP + H2O <=> UMP + Diphosphate (R00662, EC 3.6.1.9). Catalysed by nucleoside triphosphate diphosphatase: Asuc_0054.
  UTP => dUTP. UTP + Formate <=> dUTP + CO2 + H2O (R11635, EC 1.1.98.6). Catalysed by ribonucleoside-triphosphate reductase (formate): Asuc_1407.
  CTP => CMP. CTP + H2O <=> CMP + Diphosphate (R00515, EC 3.6.1.9). Catalysed by nucleoside triphosphate diphosphatase: Asuc_0054.
  CMP => Cytosine. CMP + H2O <=> Cytosine + D-Ribose 5-phosphate (R00510, EC 3.2.2.10). Catalysed by pyrimidine/purine-5'-nucleotide nucleosidase: Asuc_1200.
  Cytosine => Uracil. Cytosine + H2O <=> Uracil + Ammonia (R00974, EC 3.5.4.1). Catalysed by cytosine/creatinine deaminase: Asuc_1190.
  Cytidine => CMP. ATP + Cytidine <=> ADP + CMP (R00513, EC 2.7.1.48). Catalysed by uridine kinase: Asuc_0871.
  CMP => Cytidine. CMP + H2O <=> Cytidine + Orthophosphate (R00511, EC 3.1.3.5). Catalysed by 5'/3'-nucleotidase: Asuc_0562; 5'-nucleotidase / UDP-sugar diphosphatase: Asuc_1925.
  Cytidine => CMP. UTP + Cytidine <=> UDP + CMP (R00516). Catalysed by uridine kinase: Asuc_0871.
  CMP <=> CDP. ATP + CMP <=> ADP + CDP (R00512, EC 2.7.4.25). Catalysed by CMP/dCMP kinase: Asuc_1553.
  dCMP => Deoxycytidine. dCMP + H2O <=> Deoxycytidine + Orthophosphate (R01664, EC 3.1.3.5). Catalysed by 5'/3'-nucleotidase: Asuc_0562; 5'-nucleotidase / UDP-sugar diphosphatase: Asuc_1925.
  dCMP <=> dCDP. ATP + dCMP <=> ADP + dCDP (R01665, EC 2.7.4.25). Catalysed by CMP/dCMP kinase: Asuc_1553.
  2'-Deoxy-5-hydroxymethylcytidine-5'-diphosphate => 2'-Deoxy-5-hydroxymethylcytidine-5'-triphosphate. 2'-Deoxy-5-hydroxymethylcytidine-5'-diphosphate + ATP <=> 2'-Deoxy-5-hydroxymethylcytidine-5'-triphosphate + ADP (R00139, EC 2.7.4.6). Catalysed by nucleoside-diphosphate kinase: Asuc_0834.
  Deoxycytidine => Deoxyuridine. Deoxycytidine + H2O <=> Deoxyuridine + Ammonia (R02485, EC 3.5.4.5). Catalysed by cytidine deaminase: Asuc_0425.
  dCTP => dUTP. dCTP + H2O <=> dUTP + Ammonia (R02325, EC 3.5.4.13). Catalysed by dCTP deaminase: Asuc_0872.
  Cytidine => CMP. GTP + Cytidine <=> GDP + CMP (R00517, EC 2.7.1.48). Catalysed by uridine kinase: Asuc_0871.
  Cytidine => CMP. dATP + Cytidine <=> dADP + CMP (R01548). Catalysed by uridine kinase: Asuc_0871.
  Cytidine => Uridine. Cytidine + H2O <=> Uridine + Ammonia (R01878, EC 3.5.4.5). Catalysed by cytidine deaminase: Asuc_0425.
  Cytidine => CMP. dGTP + Cytidine <=> dGDP + CMP (R02091). Catalysed by uridine kinase: Asuc_0871.
  Cytidine => CMP. dCTP + Cytidine <=> dCDP + CMP (R02371). Catalysed by uridine kinase: Asuc_0871.
  Cytidine => CMP. dUTP + Cytidine <=> dUDP + CMP (R02372). Catalysed by uridine kinase: Asuc_0871.
  CTP => dCTP. CTP + Formate <=> dCTP + CO2 + H2O (R11636, EC 1.1.98.6). Catalysed by ribonucleoside-triphosphate reductase (formate): Asuc_1407.
  5-Methylcytosine => Thymine. 5-Methylcytosine + H2O <=> Thymine + Ammonia (R01411, EC 3.5.4.1). Catalysed by cytosine/creatinine deaminase: Asuc_1190.
  2',3'-Cyclic UMP => 3'-UMP. 2',3'-Cyclic UMP + H2O <=> 3'-UMP (R03538, EC 3.1.4.16). Catalysed by 2',3'-cyclic-nucleotide 2'-phosphodiesterase / 3'-nucleotidase: Asuc_0125.
  3'-UMP => Uridine. 3'-UMP + H2O <=> Uridine + Orthophosphate (R01877, EC 3.1.3.6). Catalysed by 2',3'-cyclic-nucleotide 2'-phosphodiesterase / 3'-nucleotidase: Asuc_0125; 5'/3'-nucleotidase: Asuc_0562.
  2',3'-Cyclic CMP => 3'-CMP. 2',3'-Cyclic CMP + H2O <=> 3'-CMP (R03929, EC 3.1.4.16). Catalysed by 2',3'-cyclic-nucleotide 2'-phosphodiesterase / 3'-nucleotidase: Asuc_0125.
  3'-CMP => Cytidine. 3'-CMP + H2O <=> Cytidine + Orthophosphate (R02370, EC 3.1.3.6). Catalysed by 2',3'-cyclic-nucleotide 2'-phosphodiesterase / 3'-nucleotidase: Asuc_0125; 5'/3'-nucleotidase: Asuc_0562.

[Compounds on the reference map, across all species]
UDP; DNA; RNA; CMP; CTP; L-Glutamine; UTP; Urea; beta-Alanine; UMP; Uracil; CDP; 5-Phospho-alpha-D-ribose 1-diphosphate; Carbamoyl phosphate; Thymine; Thymidine; 3-Oxopropanoate; dCMP; Orotate; Uridine; (S)-Dihydroorotate; dTDP; dTMP; dUMP; Cytosine; Malonate; 5,6-Dihydrouracil; N-Carbamoyl-L-aspartate; dCTP; dTTP; dUTP; Cytidine; Deoxyuridine; 2-Deoxy-D-ribose 1-phosphate; dCDP; Barbiturate; Deoxycytidine; 3',5'-Cyclic CMP; 3-Hydroxypropanoate; Orotidine 5'-phosphate; Pseudouridine 5'-phosphate; (R)-3-Amino-2-methylpropanoate; dUDP; 3'-UMP; Carbamate; Pseudouridine; Methylmalonate; 2',3'-Cyclic CMP; 2',3'-Cyclic UMP; 5-Methylcytosine; 3-Ureidopropionate; 5-Hydroxymethyldeoxycytidylate; 5-Methylbarbiturate; 3'-CMP; P1,P4-Bis(5'-uridyl) tetraphosphate; 2'-Deoxy-5-hydroxymethylcytidine-5'-diphosphate; 2'-Deoxy-5-hydroxymethylcytidine-5'-triphosphate; 3-Oxo-3-ureidopropanoate; (Z)-3-Ureidoacrylate peracid; (Z)-3-Peroxyaminoacrylate; Aminoacrylate; Ureidoacrylate; 3-Oxo-3-ureidoisobutyrate; (R)-5,6-Dihydrothymine; (R)-3-Ureidoisobutyrate; 3',5'-Cyclic UMP

[Modules complete in this genome]
  Pyrimidine ribonucleotide biosynthesis, UMP => UDP/UTP,CDP/CTP (M00052)
  Deoxyribonucleotide biosynthesis, ADP/GDP/CDP/UDP => dATP/dGTP/dCTP/dUTP (M00053)
  Pyrimidine deoxyribonucleotide biosynthesis, UDP => dTTP (M00938)

[Related pathways]
  Pentose phosphate pathway; Arginine biosynthesis; Alanine, aspartate and glutamate metabolism; Valine, leucine and isoleucine degradation; beta-Alanine metabolism
